Organism: Capsicum annuum
Source: MapMan bin assignment (PLAZA 5.0)

Genes assigned to this bin (1):
- CAN.G210.8

MapMan bin: External stimuli response > pathogen > defense mechanisms > systemic acquired resistance (SAR) > pipecolic acid metabolism > pipecolate N-hydroxylase (FMO1)
Identifier: 26.9.3.1.5.3
Parent bin: External stimuli response > pathogen > defense mechanisms > systemic acquired resistance (SAR) > pipecolic acid metabolism
